Organism: Petunia axillaris
Source: MapMan bin assignment (PLAZA 5.0)

Genes assigned to this bin (4):
Peaxi162Scf00003g02932 Peaxi162Scf00016g03350 Peaxi162Scf00096g01837 Peaxi162Scf01161g00326

MapMan bin: Cell wall organisation > pectin > homogalacturonan > biosynthesis > methyltransferase (CGR)
Identifier: 21.3.1.1.3
Parent bin: Cell wall organisation > pectin > homogalacturonan > biosynthesis
